EMBL GEMs Shewanella frigidimarina NCIMB 400: Galactose metabolism
Organism: Shewanella frigidimarina NCIMB 400
3 reactions.
The model file names no subsystems; reactions are grouped by the subsystem or pathway that their identifiers have in BiGG, VMH, KEGG or MetaCyc, so a group may be only a fragment of its pathway.

1. Galactose 1 phosphate uridylyltransferase, EC 2.7.7.64
   Alpha-D-Galactose 1-phosphate + H+ + UTP <-> Diphosphate + UDPgalactose  (cytosol)

2. Beta-glucuronidase (tryptophanyl)
   H2O + Tryptophanyl-beta-D-glucuronide -> D-Glucuronate + H+ + L-Tryptophan  (cytosol)

3. Glucuronosyltransferase (tryptophanyl)
   L-Tryptophan + UDP-D-glucuronate <-> UDP + Tryptophanyl-beta-D-glucuronide  (cytosol)